# RNA biosynthesis > transcriptional regulation > transcription factor (SBP)

Organism: Spirodela polyrhiza
Source: MapMan bin assignment (PLAZA 5.0)

Genes assigned to this bin (16):
Spipo0G0156300, Spipo10G0020600, Spipo12G0040900, Spipo12G0056500, Spipo12G0064400, Spipo13G0025100, Spipo14G0047700, Spipo16G0013500, Spipo1G0082600, Spipo1G0082800, Spipo28G0008200, Spipo3G0044800, Spipo3G0071500, Spipo4G0054600, Spipo5G0004700, Spipo7G0024400

Identifier: 15.5.18
Parent bin: RNA biosynthesis > transcriptional regulation
